Organism: Rattus norvegicus (translated from human by orthology)
Evidence: text mining, prediction, high-throughput screens or automatic expansion of pathway diagrams; not curated as such by hand

Text-mined or predicted regulation:
Transcription factors without a cited paper, each regulates transcription of [this gene product]: A6IHU9, E2f4, Egr1, Esr1, Fos, Foxa1, Gata3, Prdm14, Tfap2c [PAZAR, DoRothEA confidence D]; A6IXY6 [ENCODE-proximal]; Esr2 [ReMap, DoRothEA confidence D]; Smad3 [RegNetwork, TRED, DoRothEA confidence D]

Target: A6JF56
Identifier: A6JF56